Organism: Pseudomonas abyssi. Proteins placed by automatic annotation (unreviewed entries).

Sub-pathway: protoheme from protoporphyrin-IX
Step 1 of 1: protoporphyrin ferrochelatase (EC 4.98.1.1); coproporphyrin ferrochelatase (EC 4.99.1.9). Genes: hemH (CNQ84_02050, A0A2A3MMX3), hemH (ASB58_12620, A0A395R3L2)
  heme b + 2 H(+) = protoporphyrin IX + Fe(2+) [RHEA:22584]
  Fe-coproporphyrin III + 2 H(+) = coproporphyrin III + Fe(2+) [RHEA:49572]

Not placed at a step:
Other members. Genes: CNQ84_08730 (A0A2A3MIQ0), ASB58_13960 (A0A395R2P7)

Pathway: protoheme biosynthesis (porphyrin-containing compound metabolism) in Pseudomonas abyssi.
